Gut microbiome atlas model msp_1000: Glycine, serine and threonine metabolism
Organism: unclassified Barnesiellaceae (metagenomic species pangenome msp_1000)
15 reactions.
The model file names no subsystems; reactions are grouped by the subsystem or pathway that their identifiers have in BiGG, VMH, KEGG or MetaCyc, so a group may be only a fragment of its pathway.

- ATP + L-Aspartate + H+ <=> ADP + 4-Phospho-L-aspartate in the cytosol. ATP:L-aspartate 4-phosphotransferase (EC 2.7.2.4), no gene assigned.
- NADP + Phosphate + L-Aspartate4-semialdehyde <=> NADPH + 4-Phospho-L-aspartate in the cytosol. L-Aspartate-4-semialdehyde:NADP+ oxidoreductase (phosphorylating) (EC 1.2.1.11), no gene assigned.
- H2O + Glycine + 5-10-Methylenetetrahydrofolate <=> L-Serine + Tetrahydrofolate in the cytosol. 5,10-Methylenetetrahydrofolate:glycine hydroxymethyltransferase (EC 2.1.2.1), no gene assigned.
- L-Serine => NH3 + Pyruvate in the cytosol. L-serine ammonia-lyase (EC 4.2.1.13, 4.3.1.15, 4.3.1.17, 4.3.1.19), no gene assigned.
- L-Serine + Indoleglycerol phosphate => H2O + L-Tryptophan + Glyceraldehyde3-phosphate in the cytosol. L-Serine hydro-lyase (adding indoleglycerol-phosphate) (EC 4.2.1.20), no gene assigned.
- L-Serine + CDP-diacylglycerol => CMP + H+ + ps_BS in the cytosol. CDPdiacylglycerol:L-serine 3-O-phosphatidyltransferase (EC 2.7.8.8), no gene assigned.
- NADH + H+ + Hydroxypyruvate => NAD + Glycerate in the cytosol. D-Glycerate:NADP+ 2-oxidoreductase (EC 1.1.1.26, 1.1.1.29, 1.1.1.81), no gene assigned.
- NADPH + H+ + Hydroxypyruvate => NADP + Glycerate in the cytosol. D-Glycerate:NADP+ 2-oxidoreductase (EC 1.1.1.79, 1.1.1.81), no gene assigned.
- H2O + O-Phospho-L-homoserine => Phosphate + H+ + L-Threonine in the cytosol. O-Phospho-L-homoserine phospho-lyase (adding water) (EC 4.2.3.1, 4.2.99.2), no gene assigned.
- L-Threonine => NH3 + 2-Oxobutyrate in the cytosol. L-threonine ammonia-lyase (EC 4.3.1.19), no gene assigned.
- NADH + H+ + L-Aspartate4-semialdehyde => NAD + L-Homoserine in the cytosol. L-Homoserine:NAD+ oxidoreductase (EC 1.1.1.3), no gene assigned.
- NADPH + H+ + L-Aspartate4-semialdehyde => NADP + L-Homoserine in the cytosol. L-Homoserine:NADP+ oxidoreductase (EC 1.1.1.3), no gene assigned.
- 2-Oxoglutarate + phosphoserine <=> L-Glutamate + 3-Phosphonooxypyruvate in the cytosol. 3-Phosphoserine:2-oxoglutarate aminotransferase (EC 2.6.1.52), no gene assigned.
- NADH + H+ + 3-Phosphonooxypyruvate => NAD + 3-Phosphoglycerate in the cytosol. 3-Phospho-D-glycerate:NAD+ 2-oxidoreductase (EC 1.1.1.95), no gene assigned.
- H+ + L-2,4-Diaminobutyrate => CO2 + 1,3-Propanediamine in the cytosol. L-2,4-diaminobutanoate carboxy-lyase (EC 4.1.1.86), no gene assigned.